One subsystem of AGORA2 Kluyvera cryocrescens NBRC 102467, a genome-scale metabolic model of Kluyvera cryocrescens NBRC 102467, version 2.01: 25 reactions and 15 genes.
Reactions are grouped by the subsystem they have in other AGORA2 strains.

reaction | equation | compartment | EC | gene rule | PMID
Cobinamide adenyltransferase | ATP + Cobinamide + H+ ⇌ Adenosyl cobinamide + triphosphate(5-) | cytoplasm | 2.5.1.17 | cobO | -
Adenosyl cobinamide kinase | Adenosyl cobinamide + ATP → Adenosyl cobinamide phosphate + ADP + H+ | cytoplasm | 2.7.1.156 | cobU | -
Adenosyl cobinamide phosphate guanyltransferase | Adenosyl cobinamide phosphate + GTP + H+ → Adenosine-GDP-cobinamide + Diphosphate | cytoplasm | 2.7.1.156 | cobU | -
Adenosylcobalamin 5-phosphate synthase | Adenosine-GDP-cobinamide + N1-(alpha-D-ribosyl)-5,6-dimethylbenzimidazole → Adenosylcobalamin + GMP + H+ | cytoplasm | 3.1.3.73 | cobS | -
Adenosyl cobinamide kinase (GTP) | Adenosyl cobinamide + GTP → Adenosyl cobinamide phosphate + GDP + H+ | cytoplasm | 2.7.1.156 | cobU | -
precorrin-8X methylmutase | cobalt-precorrin 8 ⇌ Cobyrinate | cytoplasm | 5.4.1.2 | KCR01S_RS12935 | -
Oxygen Independent coproporphyrinogen-III oxidase | 2 S-Adenosyl-L-methionine + Coproporphyrinogen III → 2 CO2 + 2 5-Deoxyadenosine + 2 L-methionine + Protoporphyrinogen IX | cytoplasm | 1.3.99.22 | hemN | -
protoporphyrinogen oxidase (anaerobic) | 3 Fumarate + Protoporphyrinogen IX → Protoporphyrin + 3 Succinate | cytoplasm | 1.3.3.4 | hemG | -
cob(I)yrinic acid a,c-diamide adenosyltransferase | ATP + Cob(I)yrinate a,c diamide + H+ → Adenosyl cobyrinate diamide + triphosphate(5-) | cytoplasm | 2.5.1.17 | cobO | -
adenosylcobyric acid synthase (glutamine-hydrolysing) | Adenosyl cobyrinate diamide + 4 ATP + 4 L-glutamine + 4 H2O → adenosyl-cobyric acid + 4 ADP + 4 L-glutamate + 4 H+ + 4 phosphate | cytoplasm | 6.3.5.10 | KCR01S_RS13005 | -
adenosylcobinamide-phosphate synthase | adenosyl-cobyric acid + 1-Aminopropan-2-ol + ATP → Adenosyl cobinamide + ADP + H+ + phosphate | cytoplasm | 6.3.1.10 | cbiB | -
adenosylcobinamide-phosphate synthase | adenosyl-cobyric acid + D-1-Aminopropan-2-ol O-phosphate + ATP → Adenosyl cobinamide phosphate + ADP + H+ + phosphate | cytoplasm | 6.3.1.10 | cbiB | -
precorrin-3B C17-methyltransferase | S-Adenosyl-L-methionine + Precorrin 3B → S-Adenosyl-L-homocysteine + 3 H+ + Precorrin 4 | cytoplasm | 2.1.1.131 | KCR01S_RS12965 | -
S adenosyl L methionine precorrin 1 C methyltransferase | S-Adenosyl-L-methionine + Precorrin 1 ⇌ S-Adenosyl-L-homocysteine + dihydrosirohydrochlorin | cytoplasm | - | cysG | -
S adenosyl L methionine uroporphyrinogen III C methyltransferase | S-Adenosyl-L-methionine + Uroporphyrinogen III ⇌ S-Adenosyl-L-homocysteine + H+ + Precorrin 1 | cytoplasm | - | cysG | -
precorrin-2 C20-methyltransferase | S-Adenosyl-L-methionine + dihydrosirohydrochlorin → S-Adenosyl-L-homocysteine + H+ + Precorrin 3 A | cytoplasm | 2.1.1.130 | KCR01S_RS12980 | -
precorrin-4 C11-methyltransferase | S-Adenosyl-L-methionine + Precorrin 4 → S-Adenosyl-L-homocysteine + H+ + Precorrin 5 | cytoplasm | 2.1.1.133 | KCR01S_RS12955 | -
precorrin-8X methylmutase | H+ + Precorrin 8 → Hydrogenobyrinate | cytoplasm | 5.4.1.2 | KCR01S_RS12935 | -
alpha-ribazole 5-phosphate phosphatase | N1-(5-Phospho-alpha-D-ribosyl)-5,6-dimethylbenzimidazole + H2O → phosphate + N1-(alpha-D-ribosyl)-5,6-dimethylbenzimidazole | cytoplasm | 3.1.3.- | KCR01S_RS14895 | -
sirohydrochlorin cobaltochelatase, irreversible | Co2+ + sirohydrochlorin → cobalt-precorrin 2 + H+ | cytoplasm | 4.99.1.3 | cbiK | -
precorrin-2 C20-methyltransferase | S-Adenosyl-L-methionine + cobalt-precorrin 2 → S-Adenosyl-L-homocysteine + cobalt-precorrin 3 + H+ | cytoplasm | 2.1.1.130 | KCR01S_RS12980 | -
precorrin-3B C17-methyltransferase | S-Adenosyl-L-methionine + cobalt-precorrin 3 → S-Adenosyl-L-homocysteine + cobalt-precorrin 4 | cytoplasm | 2.1.1.131 | KCR01S_RS12965 | -
precorrin-4 C11-methyltransferase | S-Adenosyl-L-methionine + cobalt-precorrin 4 → S-Adenosyl-L-homocysteine + cobalt-precorrin 5 + H+ | cytoplasm | 2.1.1.133 | KCR01S_RS12955 | -
sirohydrochlorin ferrochelatase | Fe2+ + sirohydrochlorin → 3 H+ + Siroheme | cytoplasm | 2.1.1.107, 1.3.1.76, 4.99.1.4 | cbiK or cysG | -
threonine-phosphate decarboxylase | H+ + L-Threonine O-3-phosphate → D-1-Aminopropan-2-ol O-phosphate + CO2 | cytoplasm | 4.1.1.81 | cobD | -

Subsystem: Vitamin B12 metabolism